Methylglyoxal Metabolism in Desulfobacter postgatei 2ac9
Subsystem of EMBL GEMs Desulfobacter postgatei 2ac9, a genome-scale metabolic model of Desulfobacter postgatei 2ac9. It holds 3 reactions and 3 genes.
The model file names no subsystems; reactions are grouped by the subsystem or pathway that their identifiers have in BiGG, VMH, KEGG or MetaCyc, so a group may be only a fragment of its pathway.

1. Methylglyoxal synthase (MGSA), EC 4.2.3.3
   Dihydroxyacetone phosphate → Methylglyoxal + Phosphate  (cytosol)
   Genes: none (spontaneous)

2. Lactoylglutathione lyase (LGTHL), EC 4.4.1.5
   Reduced glutathione + Methylglyoxal → (R)-S-Lactoylglutathione  (cytosol)
   Genes: WP_004073309.1

3. Hydroxyacylglutathione hydrolase (GLYOX), EC 3.1.2.6
   H2O + (R)-S-Lactoylglutathione → Reduced glutathione + H+ + D-Lactate  (cytosol)
   Genes: WP_004074124.1 or WP_004074802.1